Organism: Capsicum annuum
Source: MapMan bin assignment (PLAZA 5.0)

Genes assigned to this bin (2):
- CAN.G1585.17
- CAN.G761.18

MapMan bin: Multi-process regulation > Programmed Cell Death (PCD) system > PCD suppressor (BI-1)
Identifier: 27.2.3
Parent bin: Multi-process regulation > Programmed Cell Death (PCD) system
